Organism: Micromonospora coriariae. Proteins placed by automatic annotation (unreviewed entries).

Sub-pathway: L-valine from pyruvate
Step 1 of 4: acetolactate synthase (EC 2.2.1.6). Genes: GA0070607_1304 (A0A1C4UY96), GA0070607_1303 (A0A1C4UYN3)
  2 pyruvate + H(+) = (2S)-2-acetolactate + CO2 [RHEA:25249]
Step 2 of 4: ketol-acid reductoisomerase (NADP(+)) (EC 1.1.1.86); ketol-acid reductoisomerase [NAD(P)(+)] (EC 1.1.1.383). Genes: ilvC (GA0070607_1302, A0A1C4UYD7)
  (2R)-2,3-dihydroxy-3-methylbutanoate + NADP(+) = (2S)-2-acetolactate + NADPH + H(+) [RHEA:22068]
  (2R,3R)-2,3-dihydroxy-3-methylpentanoate + NADP(+) = (S)-2-ethyl-2-hydroxy-3-oxobutanoate + NADPH + H(+) [RHEA:13493]
Step 3 of 4: dihydroxy-acid dehydratase (EC 4.2.1.9). Genes: ilvD (GA0070607_1306, A0A1C4UYS5)
  (2R,3R)-2,3-dihydroxy-3-methylpentanoate = (S)-3-methyl-2-oxopentanoate + H2O [RHEA:27694]
  (2R)-2,3-dihydroxy-3-methylbutanoate = 3-methyl-2-oxobutanoate + H2O [RHEA:24809]
Step 4 of 4: branched-chain-amino-acid transaminase (EC 2.6.1.42). Genes: GA0070607_1297 (A0A1C4UY94)
  L-valine + 2-oxoglutarate = 3-methyl-2-oxobutanoate + L-glutamate [RHEA:24813]
  L-isoleucine + 2-oxoglutarate = (S)-3-methyl-2-oxopentanoate + L-glutamate [RHEA:24801]
  L-leucine + 2-oxoglutarate = 4-methyl-2-oxopentanoate + L-glutamate [RHEA:18321]

Pathway: L-valine biosynthesis (amino-acid biosynthesis) in Micromonospora coriariae.
